A KEGG organism pathway
Organism: Pungitius pungitius (ninespine stickleback) (Eukaryotes > Animals > Fishes > other Teleostei)
Derived from the reference map by orthology, which does not show that the pathway is active here.

[Reactions]
  Morphine (BAN) => Morphine-3-glucuronide. Morphine + UDP-glucuronate <=> Morphine-3-glucuronide + UDP (R08262, EC 2.4.1.17). Catalysed by glucuronosyltransferase: 119195166, 119195203, ugt5g1 (119199185), 119224853, 119225140.
  Morphine (BAN) => Morphine-6-glucuronide. Morphine + UDP-glucuronate <=> Morphine-6-glucuronide + UDP (R08263, EC 2.4.1.17). Catalysed by glucuronosyltransferase: 119195166, 119195203, ugt5g1, 119224853, 119225140.
  Codeine (USP) => Codeine-6-glucuronide. UDP-glucuronate + Codeine <=> UDP + Codeine-6-glucuronide (R08261, EC 2.4.1.17). Catalysed by glucuronosyltransferase: 119195166, 119195203, ugt5g1, 119224853, 119225140.
  Aldophosphamide => 4-Glutathionyl cyclophosphamide. Aldophosphamide + Glutathione <=> 4-Glutathionyl cyclophosphamide + H2O (R08280, EC 2.5.1.18). Catalysed by glutathione S-transferase: gsta.1 (119214092); glutathione S-transferase kappa 1: 119197277.
  Aldophosphamide => Alcophosphamide. Aldophosphamide + NADH + H+ <=> Alcophosphamide + NAD+ (R08281, EC 1.1.1.1). Catalysed by S-(hydroxymethyl)glutathione dehydrogenase / alcohol dehydrogenase: 119210761, 119210763, 119227321, 119227322.
  Aldophosphamide => Carboxyphosphamide. Aldophosphamide + NAD+ + H2O <=> Carboxyphosphamide + NADH + H+ (R08282, EC 1.2.1.5). Catalysed by aldehyde dehydrogenase (NAD(P)+): aldh3b1 (119220273), aldh3b4 (119225255).
  Aldophosphamide => Carboxyphosphamide. Aldophosphamide + NADP+ + H2O <=> Carboxyphosphamide + NADPH + H+ (R08283, EC 1.2.1.5). Catalysed by aldehyde dehydrogenase (NAD(P)+): aldh3b1, aldh3b4.
  2-Phenyl-1,3-propanediol monocarbamate => 3-Carbamoyl-2-phenylpropionaldehyde. 2-Phenyl-1,3-propanediol monocarbamate + NAD+ <=> 3-Carbamoyl-2-phenylpropionaldehyde + NADH + H+ (R08306, EC 1.1.1.1). Catalysed by S-(hydroxymethyl)glutathione dehydrogenase / alcohol dehydrogenase: 119210761, 119210763, 119227321, 119227322.
  3-Carbamoyl-2-phenylpropionaldehyde => 3-Carbamoyl-2-phenylpropionic acid. 3-Carbamoyl-2-phenylpropionaldehyde + NAD+ + H2O <=> 3-Carbamoyl-2-phenylpropionic acid + NADH + H+ (R08307, EC 1.2.1.5). Catalysed by aldehyde dehydrogenase (NAD(P)+): aldh3b1, aldh3b4.
  4-Hydroxy-5-phenyltetrahydro-1,3-oxazin-2-one => 5-Phenyl-1,3-oxazinane-2,4-dione. 4-Hydroxy-5-phenyltetrahydro-1,3-oxazin-2-one + NAD+ <=> 5-Phenyl-1,3-oxazinane-2,4-dione + NADH + H+ (R08310, EC 1.1.1.1). Catalysed by S-(hydroxymethyl)glutathione dehydrogenase / alcohol dehydrogenase: 119210761, 119210763, 119227321, 119227322.
  Didemethylcitalopram => Citalopram aldehyde. Didemethylcitalopram + H2O + Oxygen <=> Citalopram aldehyde + Ammonia + Hydrogen peroxide (R08348, EC 1.4.3.4). Catalysed by monoamine oxidase: si:ch211-127i16.2 (119226222), mao (119229068).
  Citalopram aldehyde => Citalopram propionic acid. Citalopram aldehyde + H2O + Oxygen <=> Citalopram propionic acid + Hydrogen peroxide (R08349, EC 1.2.3.1). Catalysed by aldehyde oxidase: aox6 (119219585).
  Demethylcitalopram => Citalopram aldehyde. Demethylcitalopram + Oxygen + H2O <=> Citalopram aldehyde + Methylamine + Hydrogen peroxide (R08347, EC 1.4.3.4). Catalysed by monoamine oxidase: si:ch211-127i16.2, mao.
  Citalopram (USP/INN) => Citalopram aldehyde. Citalopram + Oxygen + H2O <=> Citalopram aldehyde + Dimethylamine + Hydrogen peroxide (R08346, EC 1.4.3.4). Catalysed by monoamine oxidase: si:ch211-127i16.2, mao.

This pathway is Drug metabolism - cytochrome P450 - Pungitius pungitius (ninespine stickleback).
KEGG pathway ppug00982
Class: Metabolism > Xenobiotics biodegradation and metabolism
